# Arginine biosynthesis - Pedobacter riviphilus
KEGG pathway prk00220
Organism: Pedobacter riviphilus (Prokaryotes > Bacteria > Bacteroidota > Pedobacter)
Genes are placed on KEGG's reference pathway by orthology. The organism may not use every step.
Class: Metabolism > Amino acid metabolism

Arginine biosynthesis, glutamate => acetylcitrulline => arginine (module M00845, partly present)
Step 1: L-Glutamate => N-Acetyl-L-glutamate. Reaction R00259. No gene is listed for this step.
Step 2: N-Acetyl-L-glutamate => N-Acetyl-L-glutamate 5-phosphate. Reaction R02649. No gene is listed for this step.
Step 3: N-Acetyl-L-glutamate 5-phosphate => N-Acetyl-L-glutamate 5-semialdehyde. N-Acetyl-L-glutamate 5-semialdehyde + Orthophosphate + NADP+ <=> N-Acetyl-L-glutamate 5-phosphate + NADPH + H+ (R03443, EC 1.2.1.38). Catalysed by N-acetyl-gamma-glutamyl-phosphate reductase: H9N25_17900.
Step 4: N-Acetyl-L-glutamate 5-semialdehyde => N-Acetylornithine. N-Acetylornithine + 2-Oxoglutarate <=> N-Acetyl-L-glutamate 5-semialdehyde + L-Glutamate (R02283, EC 2.6.1.11). Catalysed by acetylornithine/N-succinyldiaminopimelate aminotransferase: H9N25_17890.
Step 5: N-Acetylornithine + Carbamoyl phosphate => N-Acetyl-L-citrulline. Reaction R07245. No gene is listed for this step.
Step 6: N-Acetyl-L-citrulline => L-Citrulline. N-Acetyl-L-citrulline + H2O <=> Acetate + L-Citrulline (R09107, EC 3.5.1.16). Catalysed by acetylornithine deacetylase: H9N25_01500, H9N25_17870.
Step 7: L-Citrulline + L-Aspartate => N-(L-Arginino)succinate. ATP + L-Citrulline + L-Aspartate <=> AMP + Diphosphate + N-(L-Arginino)succinate (R01954, EC 6.3.4.5). Catalysed by argininosuccinate synthase: argG (H9N25_17905).
Step 8: N-(L-Arginino)succinate => L-Arginine + Fumarate. N-(L-Arginino)succinate <=> Fumarate + L-Arginine (R01086, EC 4.3.2.1). Catalysed by argininosuccinate lyase: argH (H9N25_17860).

Ornithine-ammonia cycle (module M00978, partly present)
Step 1: Ammonia => L-Glutamine. ATP + L-Glutamate + Ammonia <=> ADP + Orthophosphate + L-Glutamine (R00253, EC 6.3.1.2). Catalysed by glutamine synthetase: H9N25_05520, H9N25_23665.
Step 2: L-Glutamine => Carbamoyl phosphate. 2 ATP + L-Glutamine + HCO3- + H2O <=> 2 ADP + Orthophosphate + L-Glutamate + Carbamoyl phosphate (R00575, EC 6.3.5.5). Catalysed by carbamoyl-phosphate synthase large subunit: carB (H9N25_19360); carbamoyl-phosphate synthase small subunit: carA (H9N25_14805).
Step 3: Carbamoyl phosphate => L-Citrulline. Reaction R01398. No gene is listed for this step.
Step 4: L-Citrulline => N-(L-Arginino)succinate. Reaction R01954 (argG), as in step 7 of module M00845.
Step 5: N-(L-Arginino)succinate => L-Arginine. Reaction R01086 (argH), as in step 8 of module M00845.
Step 6: L-Arginine => CO2 + Ammonia. Reaction R13308. No gene is listed for this step.

Further reactions
- N-Acetylornithine => L-Ornithine. N-Acetylornithine + H2O <=> Acetate + L-Ornithine (R00669, EC 3.5.1.16). Catalysed by acetylornithine deacetylase: H9N25_01500, H9N25_17870.
- L-Glutamate <=> Ammonia. L-Glutamate + NAD+ + H2O <=> 2-Oxoglutarate + Ammonia + NADH + H+ (R00243, EC 1.4.1.3). Catalysed by glutamate dehydrogenase (NAD(P)+): H9N25_03665.
- L-Glutamate <=> Ammonia. L-Glutamate + NADP+ + H2O <=> 2-Oxoglutarate + Ammonia + NADPH + H+ (R00248, EC 1.4.1.3). Catalysed by glutamate dehydrogenase (NAD(P)+): H9N25_03665.
- L-Glutamine => Ammonia. L-Glutamine + H2O <=> L-Glutamate + Ammonia (R00256, EC 6.3.5.5). Catalysed by carbamoyl-phosphate synthase large subunit: carB; carbamoyl-phosphate synthase small subunit: carA.
- 2-Oxoglutarate => L-Glutamate. L-Aspartate + 2-Oxoglutarate <=> Oxaloacetate + L-Glutamate (R00355, EC 2.6.1.1). Catalysed by aspartate aminotransferase: H9N25_07390, H9N25_12045.
